Organism: Trifolium pratense
Source: MapMan bin assignment (PLAZA 5.0)

Genes assigned to this bin (1):
- TPR.G5563

MapMan bin: Protein homeostasis > ubiquitin-proteasome system > ubiquitin-fold protein conjugation > Cullin-based ubiquitylation complexes > CUL3-BTB E3 ubiquitin ligase complexes > BTB/POZ substrate adaptor activities > substrate adaptor (DOT3)
Identifier: 19.2.2.8.2.2.10
Parent bin: Protein homeostasis > ubiquitin-proteasome system > ubiquitin-fold protein conjugation > Cullin-based ubiquitylation complexes > CUL3-BTB E3 ubiquitin ligase complexes > BTB/POZ substrate adaptor activities
